Organism: Anacardium occidentale
Source: CashewCyc enzyme list, placed on PMN pathways by enzyme name (computationally predicted pathway/genome database)

Reaction steps:
1. choline + ATP => H+ + phosphocholine + ADP (EC 2.7.1.32)
   enzyme: choline kinase, encoded by Anaoc.0012s0184, Anaoc.0016s1432
2. H+ + phosphocholine + CTP => CDP-choline + diphosphate (EC 2.7.7.15)
   enzyme: CTP:phosphocholine cytidylyltransferase, encoded by Anaoc.0007s0019, Anaoc.0001s1813, Anaoc.0011s1524
3. a 1,2-diacyl-sn-glycerol + CDP-choline => a phosphatidylcholine + CMP + H+ (EC 2.7.8.2)
   enzyme: diacylglycerol cholinephosphotransferase, encoded by Anaoc.0003s0547, Anaoc.0002s0665, Anaoc.0004s1291

Genes (8): Anaoc.0012s0184, Anaoc.0016s1432, Anaoc.0007s0019, Anaoc.0001s1813, Anaoc.0011s1524, Anaoc.0003s0547, Anaoc.0002s0665, Anaoc.0004s1291

This is the pathway phosphatidylcholine biosynthesis I

Identifier: PWY3O-450
Synonyms: CDP-choline pathway; Kennedy pathway
Pathway class: Phosphatidylcholine Biosynthesis
Evidence in the reference record: author statement, computational
References: PMID 16807089

Summary (from the reference record of this pathway):
General Background Phosphatidylcholine is one of the major constituents of membrane phospholipids in eukaryotes (see superpathway of phospholipid biosynthesis II (plants)). It is also present in the membranes of some bacteria. The phosphatidylcholine biosynthetic pathways vary among different organisms. At least four alternative routes have been reported in plants (see 1-4 below, [PMID 16666397, 16666464, 11115895, 7998981, 15147879]). Additional routes were reported in animals and yeast (see 1 and 5 below, [PMID 438165, 16246068] and reviewed in [PMID 18204095, 17010666]) and bacteria (see 1, 5 and 6 below, [PMID 10858449, 14756787] and reviewed in [PMID 14663079, 20656373]). 1) The first pathway (depicted here) is a branch of the Kennedy pathway for the de novo biosynthesis of phosphatidylethanolamine (a phosphatidylethanolamine) and phosphatidylcholine (a phosphatidylcholine) in eukaryotes (reviewed in [PMID 20503434]) (see also phosphatidylethanolamine biosynthesis II). 2) The second pathway (phosphatidylcholine biosynthesis II) depends on three consecutive N-methylation steps that are carried out on phospho-bases, phosphoethanolamine, phospho-N-methylethanolamine, and phospho-N-dimethylethanolamine. 3) The third pathway (phosphatidylcholine biosynthesis III) depends on an initial N-methylation with phospho-base phosphoethanolamine, and followed by two downstream N-methylations on phosphatidyl-bases, phosphatidyl-N-methylethanolamine and phosphatidyl-N-dimethylethanolamine. In plants, phosphatidyl-N-methylethanolamine is believed to be derived from CDP-methylethanolamine, whereas in animals, it is a direct methylation product from phosphatidylethanolamine [PMID 438165]. 4) The fourth pathway (phosphatidylcholine biosynthesis IV) depends on two N-methylations with phospho-base phosphoethanolamine and phospho-N-methylethanolamine, followed by a downstream N-methylation on phosphatidyl-base phosphatidyl-N-dimethylethanolamine. 5) The fifth pathway (phosphatidylcholine biosynthesis V) depends on the direct conversion of the phosphatidyl-base phosphatidylethanolamine to phosphatidylcholine by successive methylations. 6) The sixth pathway (phosphatidylcholine biosynthesis VI) involves a one-step direct condensation of choline with CDP-diacylglycerol to form phosphatidylcholine by the bacterial enzyme phosphatidylcholine synthase (EC 2.7.8.24). About This Pathway This pathway depends on choline kinase and on the availability of choline. Animals obtain choline, an essential nutrient, primarily from the diet. They can also produce choline by conversion of phosphatidylethanolamine to phosphatidylcholine (see 5 above) followed by catabolism of phosphatidylcholine to choline (see pathway phospholipases) (reviewed in [PMID 18204095]). The yeast Saccharomyces cerevisiae also utilizes the pathway shown here, although the methylation pathway shown in phosphatidylcholine biosynthesis V is its primary pathway. In the pathway shown here, either exogenous choline is taken up by active transport, or endogenous choline can be obtained from phosphatidylcholine turnover (reviewed in [PMID 17010666, 16246068]). It is generally accepted that plants produce phosphatidylcholine via a mixed CDP-choline and methylation pathway (in [PMID 15147879]) (see pathway superpathway of phosphatidylcholine biosynthesis). Choline kinase activity has been reported from a number of plants such as Arabidopsis [PMID 15147879], soybean [PMID 8934624] and castor bean [PMID 2925673]. In Arabidopsis, this pathway is significant when the plants are under salt stress [PMID 2925673]. In addition, this pathway has been identified in the bacterium Treponema denticola [PMID 14756787].
